One subsystem of AGORA2 Odoribacter splanchnicus ERR1203973, a genome-scale metabolic model of Odoribacter splanchnicus ERR1203973, version 2.01: 13 reactions and 7 genes.
Reactions are grouped by the subsystem they have in other AGORA2 strains.

reaction | equation | compartment | EC | gene rule | PMID
1-deoxy-D-xylulose 5-phosphate synthase | Glyceraldehyde 3-phosphate + H+ + Pyruvate → CO2 + 1-deoxy-D-xylulose 5-phosphate | cytoplasm | 4.1.3.37 | ERR1203973.contigs.RAST.CDS.3691 | -
1-deoxy-D-xylulose reductoisomerase, reversible | 1-deoxy-D-xylulose 5-phosphate + H+ + NADPH ⇌ 2-C-methyl-D-erythritol 4-phosphate + NADP+ | cytoplasm | 1.1.1.267 | ERR1203973.contigs.RAST.CDS.3344 | -
2-C-methyl-D-erythritol 4-phosphate cytidylyltransferase | 2-C-methyl-D-erythritol 4-phosphate + CTP + H+ → 4-(cytidine 5-diphospho)-2-C-methyl-D-erythritol + Diphosphate | cytoplasm | 2.7.7.60 | ERR1203973.contigs.RAST.CDS.1868 | -
4-(cytidine 5-diphospho)-2-C-methyl-D-erythritol kinase | 4-(cytidine 5-diphospho)-2-C-methyl-D-erythritol + ATP → 2-phospho-4-(cytidine 5-diphospho)-2-C-methyl-D-erythritol + ADP + H+ | cytoplasm | 2.7.1.148 | ERR1203973.contigs.RAST.CDS.2039 | -
2-C-methyl-D-erythritol 2,4-cyclodiphosphate synthase | 2-phospho-4-(cytidine 5-diphospho)-2-C-methyl-D-erythritol → 2-C-methyl-D-erythritol 2,4-cyclodiphosphate + CMP | cytoplasm | 4.6.1.12 | ERR1203973.contigs.RAST.CDS.3102 | -
2C-methyl-D-erythritol 2,4 cyclodiphosphate dehydratase | 2-C-methyl-D-erythritol 2,4-cyclodiphosphate + NADH → 1-hydroxy-2-methyl-2-(E)-butenyl 4-diphosphate + H2O + NAD+ | cytoplasm | 1.17.7.1 | ERR1203973.contigs.RAST.CDS.1324 | -
1-hydroxy-2-methyl-2-(E)-butenyl 4-diphosphate reductase (dmpp) | 1-hydroxy-2-methyl-2-(E)-butenyl 4-diphosphate + H+ + NADH → Dimethylallyl diphosphate + H2O + NAD+ | cytoplasm | 1.17.1.2 | ERR1203973.contigs.RAST.CDS.610 | -
4-hydroxy-3-methylbut-2-enyl diphosphate reductase (NADP), reversible | 1-hydroxy-2-methyl-2-(E)-butenyl 4-diphosphate + H+ + NADPH ⇌ Dimethylallyl diphosphate + H2O + NADP+ | cytoplasm | 1.17.1.2 | ERR1203973.contigs.RAST.CDS.610 | -
1-hydroxy-2-methyl-2-(E)-butenyl 4-diphosphate reductase (ipdp) | 1-hydroxy-2-methyl-2-(E)-butenyl 4-diphosphate + H+ + NADH → H2O + Isopentenyl diphosphate + NAD+ | cytoplasm | 1.17.1.2 | ERR1203973.contigs.RAST.CDS.610 | -
all-trans-Heptaprenyltransferase | all-trans-Heptaprenyl diphosphate + Isopentenyl diphosphate → all-trans-Octaprenyl diphosphate + Diphosphate | cytoplasm | 2.5.1.90 | - | -
trans-hexaprenyltranstransferase | all-trans-Hexaprenyl diphosphate + Isopentenyl diphosphate → all-trans-Heptaprenyl diphosphate + Diphosphate | cytoplasm | 2.5.1.30 | - | -
Hexaprenyl-pyrophosphate-synthase | Farnesyl diphosphate + 3 Isopentenyl diphosphate → all-trans-Hexaprenyl diphosphate + 3 Diphosphate | cytoplasm | 2.5.1.83 | - | -
isopentenyl-diphosphateNAD(P)+ oxidoreductase | 1-hydroxy-2-methyl-2-(E)-butenyl 4-diphosphate + H+ + NADPH → H2O + Isopentenyl diphosphate + NADP+ | cytoplasm | 1.17.1.2 | ERR1203973.contigs.RAST.CDS.610 | -

Subsystem: Terpenoid backbone biosynthesis